# Glycerolipid metabolism - Streptococcus koreensis
KEGG pathway ski00561
Organism: Streptococcus koreensis (Prokaryotes > Bacteria > Bacilli > Streptococcus)
The steps and any description are KEGG's general ones. This genome's genes are matched to them by orthology.
Class: Metabolism > Lipid metabolism

[Reactions]
1-Acyl-sn-glycerol 3-phosphate => Phosphatidate. Phosphatidate + CoA <=> 1-Acyl-sn-glycerol 3-phosphate + Acyl-CoA (R02241, EC 2.3.1.51). Catalysed by 1-acyl-sn-glycerol-3-phosphate acyltransferase: D7D50_09645.
Glycerol => sn-Glycerol 3-phosphate. ATP + Glycerol <=> ADP + sn-Glycerol 3-phosphate (R00847, EC 2.7.1.30). Catalysed by glycerol kinase: glpK (D7D50_07315).
Acyl phosphate + sn-Glycerol 3-phosphate => 1-Acyl-sn-glycerol 3-phosphate. Acyl phosphate + sn-Glycerol 3-phosphate <=> 1-Acyl-sn-glycerol 3-phosphate + Orthophosphate (R12241, EC 2.3.1.275). Catalysed by acyl phosphate:glycerol-3-phosphate acyltransferase: plsY (D7D50_08290).
1,2-Diacyl-sn-glycerol => Phosphatidate. ATP + 1,2-Diacyl-sn-glycerol <=> ADP + Phosphatidate (R02240, EC 2.7.1.107). Catalysed by diacylglycerol kinase (ATP): D7D50_07105.
Diglucosyldiacylglycerol => Glycerophosphoglycoglycerolipid. Phosphatidylglycerol + Diglucosyldiacylglycerol <=> 1,2-Diacyl-sn-glycerol + Glycerophosphoglycoglycerolipid (R05081, EC 2.7.8.20). Catalysed by lipoteichoic acid synthase: D7D50_07115.
Digalactosyl-diacylglycerol => 1,2-Diacyl-3-beta-D-galactosyl-sn-glycerol. Digalactosyl-diacylglycerol + H2O <=> 1,2-Diacyl-3-beta-D-galactosyl-sn-glycerol + D-Galactose (R04470, EC 3.2.1.22). Catalysed by alpha-galactosidase: D7D50_08970.
1,2-Diacyl-sn-glycerol => 1,2-Diacyl-3-alpha-D-glucosyl-sn-glycerol. UDP-glucose + 1,2-Diacyl-sn-glycerol <=> UDP + 1,2-Diacyl-3-alpha-D-glucosyl-sn-glycerol (R10850, EC 2.4.1.337). Catalysed by 1,2-diacylglycerol 3-alpha-glucosyltransferase: D7D50_06180.
1,2-Diacyl-3-alpha-D-glucosyl-sn-glycerol => alpha-Kojibiosyldiacylglycerol. UDP-glucose + 1,2-Diacyl-3-alpha-D-glucosyl-sn-glycerol <=> UDP + alpha-Kojibiosyldiacylglycerol (R05164, EC 2.4.1.208). Catalysed by 1,2-diacylglycerol-3-alpha-glucose alpha-1,2-glucosyltransferase: D7D50_06175.
alpha-Kojibiosyldiacylglycerol => Glycerophosphoglycoglycerolipid. Phosphatidylglycerol + alpha-Kojibiosyldiacylglycerol <=> 1,2-Diacyl-sn-glycerol + Glycerophosphoglycoglycerolipid (R10849, EC 2.7.8.20). Catalysed by lipoteichoic acid synthase: D7D50_07115.
Glycerol <=> Glycerone. Glycerol + NAD+ <=> Glycerone + NADH + H+ (R01034, EC 1.1.1.6). Catalysed by glycerol dehydrogenase: D7D50_01665.
D-Glycerate => 2-Phospho-D-glycerate. D-Glycerate + ATP <=> 2-Phospho-D-glycerate + ADP (R08572, EC 2.7.1.165). Catalysed by glycerate 2-kinase: D7D50_06500.
Acyl-[acyl-carrier protein] => Acyl phosphate. Acyl-[acyl-carrier protein] + Orthophosphate <=> Acyl phosphate + Acyl-carrier protein (R12240, EC 2.3.1.274). Catalysed by phosphate acyltransferase: plsX (D7D50_02895).
